Cped1
Organism: Mus musculus (translated from human by orthology)
Identifier: B2RX70

Regulation collected from pathway and interaction resources:
Ar (Androgen receptor) regulates transcription of Cped1 [HTRIdb; PMID 20610535]
Foxp3 (Forkhead box protein P3) regulates transcription of Cped1 [HTRIdb; PMID 20554955]